Organism: Olea europaea
Source: MapMan bin assignment (PLAZA 5.0)

Genes assigned to this bin (3):
- Oeu037888.1
- Oeu058884.1
- Oeu058881.1

MapMan bin: Lipid metabolism > lipid degradation > fatty acid degradation > auxiliary degradation activities > dodecenoyl-CoA isomerase
Identifier: 5.7.3.5.1
Parent bin: Lipid metabolism > lipid degradation > fatty acid degradation > auxiliary degradation activities
